A KEGG organism pathway
Organism: Thermococcus eurythermalis (Prokaryotes > Archaea > Methanobacteriota > Thermococcus)
The steps and any description are KEGG's general ones. This genome's genes are matched to them by orthology.

Reactions:
Benzoyl phosphate => Benzoate. Benzoyl phosphate + H2O <=> Benzoate + Orthophosphate (R01421, EC 3.6.1.7). Catalysed by acylphosphatase: TEU_01615.
Phenol => 4-Hydroxybenzoate. 4-Hydroxybenzoate <=> Phenol + CO2 (R01238, EC 4.1.1.61). Catalysed by flavin prenyltransferase: TEU_09355.

The pathway described above: Aminobenzoate degradation - Thermococcus eurythermalis
KEGG pathway teu00627
Class: Metabolism > Xenobiotics biodegradation and metabolism
